Translation factors in Pseudorhizobium banfieldiae NT-26

Genome GCF_000967425.1 (Alphaproteobacteria); 10 of 21 orthologous groups present.

- TufA, Translation elongation factor EF-Tu, a GTPase (COG0050): NT26_RS07100 (WP_052638114.1, 391 aa)
- Pth, Peptidyl-tRNA hydrolase (COG0193; EC 3.1.1.29): NT26_RS11150 (WP_052642069.1, 238 aa)
- PrfA, Protein chain release factor RF1 (COG0216): NT26_RS16080 (WP_052640252.1, 360 aa)
- Efp, Translation elongation factor P (EF-P)/translation initiation factor 5A (eIF-5A) (COG0231): NT26_RS14800 (WP_052639801.1, 189 aa)
- Tsf, Translation elongation factor EF-Ts (COG0264): NT26_RS07655 (WP_052638220.1, 308 aa)
- InfC, Translation initiation factor IF-3 (COG0290): NT26_RS20115 (WP_077547933.1, 178 aa)
- FusA, Translation elongation factor EF-G, a GTPase (COG0480): NT26_RS07095 (WP_052638112.1, 699 aa)
- InfB, Translation initiation factor IF-2, a GTPase (COG0532): NT26_RS19180 (WP_052641131.1, 889 aa)
- PrfB, Protein chain release factor PrfB (COG1186): NT26_RS06405 (WP_139346164.1, 376 aa), NT26_RS18430 (WP_052640877.1, 144 aa)
- PrfC, Peptide chain release factor RF-3 (COG4108): NT26_RS20365 (WP_052641560.1, 527 aa)
Not found in this genome: SUI1 (COG0023), InfA (COG0361), SUI2 (COG1093), GCD2 (COG1184), eRF1 (COG1503), GCD7 (COG1601), TIF6 (COG1976), EFB1 (COG2092), SelB (COG3276), TEF1 (COG5256), GCD11 (COG5257)
